Organism: Pleurotus ostreatus. Proteins placed by automatic annotation (unreviewed entries).

Sub-pathway: D-glyceraldehyde 3-phosphate and acetaldehyde from 2-deoxy-alpha-D-ribose 1-phosphate
Step 2 of 2: deoxyribose-phosphate aldolase (EC 4.1.2.4). Genes: PC9H_006915 (A0A8H7DUJ5)
  2-deoxy-D-ribose 5-phosphate = D-glyceraldehyde 3-phosphate + acetaldehyde [RHEA:12821]

Pathway: 2-deoxy-D-ribose 1-phosphate degradation (carbohydrate degradation) in Pleurotus ostreatus.
